Polypeptide chain elongation in Rheinheimera salexigens

Class: Protein biosynthesis. Proteins placed by automatic annotation (unreviewed entries).

Other members. Genes: efp (BI198_08225, A0A1E7Q675)
